Organism: Pectinatus cerevisiiphilus. Proteins placed by automatic annotation (unreviewed entries).

Sub-pathway: (S)-dihydroorotate from bicarbonate
Step 1 of 3: carbamoyl-phosphate synthase (glutamine-hydrolyzing) (EC 6.3.5.5); glutaminase (EC 3.5.1.2). Genes: carA (EDC37_10165, A0A4R3KEX0)
  hydrogencarbonate + L-glutamine + 2 ATP + H2O = carbamoyl phosphate + L-glutamate + 2 ADP + phosphate + 2 H(+) [RHEA:18633]
  L-glutamine + H2O = L-glutamate + NH4(+) [RHEA:15889]
Step 1 of 3: carbamoyl-phosphate synthase (glutamine-hydrolyzing) (EC 6.3.5.5); carbamoyl-phosphate synthase (ammonia) (EC 6.3.4.16). Genes: carB (EDC37_10166, A0A4R3KFI3)
  hydrogencarbonate + L-glutamine + 2 ATP + H2O = carbamoyl phosphate + L-glutamate + 2 ADP + phosphate + 2 H(+) [RHEA:18633]
  hydrogencarbonate + NH4(+) + 2 ATP = carbamoyl phosphate + 2 ADP + phosphate + 2 H(+) [RHEA:18029]
Step 2 of 3: aspartate carbamoyltransferase (EC 2.1.3.2). Genes: pyrB (EDC37_10163, A0A4V2USL4)
  carbamoyl phosphate + L-aspartate = N-carbamoyl-L-aspartate + phosphate + H(+) [RHEA:20013]
Step 3 of 3: dihydroorotase (EC 3.5.2.3). Genes: pyrC (EDC37_10164, A0A4R3KFQ0)
  (S)-dihydroorotate + H2O = N-carbamoyl-L-aspartate + H(+) [RHEA:24296]

Sub-pathway: UMP from orotate
Step 1 of 2: orotate phosphoribosyltransferase (EC 2.4.2.10). Genes: pyrE (EDC37_105123, A0A4R3KAS4)
  orotidine 5'-phosphate + diphosphate = orotate + 5-phospho-alpha-D-ribose 1-diphosphate [RHEA:10380]
Step 2 of 2: orotidine-5'-phosphate decarboxylase (EC 4.1.1.23). Genes: pyrF (EDC37_105127, A0A4R3KAD5)
  orotidine 5'-phosphate + H(+) = UMP + CO2 [RHEA:11596]

Not placed at a step:
Member. Genes: pyrD (EDC37_10168, A0A4R3KF35)
  (S)-dihydroorotate + A = orotate + AH2 [RHEA:18073]
Other members. Genes: pyrK (EDC37_10167, A0A4R3KEV6)

Pathway: UMP biosynthesis via de novo pathway (pyrimidine metabolism) in Pectinatus cerevisiiphilus.
